# Alanine, aspartate and glutamate metabolism - Flammeovirga pectinis
KEGG pathway fll00250
Organism: Flammeovirga pectinis (Prokaryotes > Bacteria > Bacteroidota > Flammeovirga)
Genes are placed on KEGG's reference pathway by orthology. The organism may not use every step.
Only part of this genome's gene assignments is listed here.
Class: Metabolism > Amino acid metabolism

GABA (gamma-Aminobutyrate) shunt (module M00027, partly present):
1. L-Glutamate => 4-Aminobutanoate. L-Glutamate <=> 4-Aminobutanoate + CO2 (R00261, EC 4.1.1.15). Catalysed by glutamate decarboxylase: EI427_02840.
2. 4-Aminobutanoate <=> Succinate semialdehyde. Reaction R01648 or R10178.
3. Succinate semialdehyde => Succinate. Succinate semialdehyde + NAD+ + H2O <=> Succinate + NADH + H+ (R00713, EC 1.2.1.16). Catalysed by succinate-semialdehyde dehydrogenase / glutarate-semialdehyde dehydrogenase: EI427_22995. Alternatively: Succinate semialdehyde + NADP+ + H2O <=> Succinate + NADPH + H+ (R00714, EC 1.2.1.16, 1.2.1.79). Catalysed by succinate-semialdehyde dehydrogenase / glutarate-semialdehyde dehydrogenase: EI427_22995.

Further reactions:
  L-Glutamine => Ammonia + L-Glutamate. L-Glutamine + H2O <=> L-Glutamate + Ammonia (R00256, EC 3.5.1.2, 6.3.5.5). Catalysed by glutaminase: EI427_02150; carbamoyl-phosphate synthase large subunit: EI427_10075.
  L-Glutamine => Carbamoyl phosphate. 2 ATP + L-Glutamine + HCO3- + H2O <=> 2 ADP + Orthophosphate + L-Glutamate + Carbamoyl phosphate (R00575, EC 6.3.5.5). Catalysed by carbamoyl-phosphate synthase large subunit: EI427_10075.
  2-Oxoglutaramate => 2-Oxoglutarate. 2-Oxoglutaramate + H2O <=> 2-Oxoglutarate + Ammonia (R00269, EC 3.5.1.3). Catalysed by omega-amidase: EI427_08865.
  L-Glutamine => D-Glucosamine 6-phosphate. L-Glutamine + D-Fructose 6-phosphate <=> L-Glutamate + D-Glucosamine 6-phosphate (R00768, EC 2.6.1.16). Catalysed by glutamine---fructose-6-phosphate transaminase (isomerizing): glmS (EI427_08880).
  (S)-1-Pyrroline-5-carboxylate <=> L-Glutamate. (S)-1-Pyrroline-5-carboxylate + NAD+ + 2 H2O <=> L-Glutamate + NADH + H+ (R00707, EC 1.2.1.88). Catalysed by 1-pyrroline-5-carboxylate dehydrogenase: pruA (EI427_15340).
  (S)-1-Pyrroline-5-carboxylate <=> L-Glutamate. (S)-1-Pyrroline-5-carboxylate + NADP+ + 2 H2O <=> L-Glutamate + NADPH + H+ (R00708, EC 1.2.1.88). Catalysed by 1-pyrroline-5-carboxylate dehydrogenase: pruA.
  Pyruvate => L-Alanine. L-Alanine + NAD+ + H2O <=> Pyruvate + Ammonia + NADH + H+ (R00396, EC 1.4.1.1). Catalysed by alanine dehydrogenase: EI427_20115, ald (EI427_20195).
  2-Oxosuccinamate => Oxaloacetate. 2-Oxosuccinamate + H2O <=> Oxaloacetate + Ammonia (R00348, EC 3.5.1.3). Catalysed by omega-amidase: EI427_08865.
  L-Aspartate <=> Oxaloacetate. L-Aspartate + 2-Oxoglutarate <=> Oxaloacetate + L-Glutamate (R00355, EC 2.6.1.1). Catalysed by aspartate aminotransferase: EI427_20555.
  L-Aspartate => Oxaloacetate. L-Aspartate + H2O + Oxygen <=> Oxaloacetate + Ammonia + Hydrogen peroxide (R00357, EC 1.4.3.16). Catalysed by L-aspartate oxidase: nadB (EI427_10255).
  L-Aspartate <=> L-Asparagine. ATP + L-Aspartate + L-Glutamine + H2O <=> AMP + Diphosphate + L-Asparagine + L-Glutamate (R00578, EC 6.3.5.4). Catalysed by asparagine synthase (glutamine-hydrolysing): asnB (EI427_06590), asnB (EI427_12450).
  N6-(1,2-Dicarboxyethyl)-AMP => Fumarate. N6-(1,2-Dicarboxyethyl)-AMP <=> Fumarate + AMP (R01083, EC 4.3.2.2). Catalysed by adenylosuccinate lyase: EI427_08025.
  N-(L-Arginino)succinate => Fumarate. N-(L-Arginino)succinate <=> Fumarate + L-Arginine (R01086, EC 4.3.2.1). Catalysed by argininosuccinate lyase: argH (EI427_03090).
